Organism: Acinetobacter gyllenbergii CIP 110306 = MTCC 11365. Proteins placed by automatic annotation (unreviewed entries).

Sub-pathway: L-alanine and anthranilate from L-kynurenine
Step 1 of 1: kynureninase (EC 3.7.1.3). Genes: kynU (F957_00285, A0A829HMV7)
  L-kynurenine + H2O = anthranilate + L-alanine + H(+) [RHEA:16813]
  3-hydroxy-L-kynurenine + H2O = 3-hydroxyanthranilate + L-alanine + H(+) [RHEA:25143]

Pathway: L-kynurenine degradation (amino-acid degradation) in Acinetobacter gyllenbergii CIP 110306 = MTCC 11365.
